Lyases: carbon-nitrogen lyases (EC 4.3) in the metabolic network rhea_PYRAE of Pyrobaculum aerophilum (strain ATCC 51768 / DSM 7523 / JCM 9630 / CIP 104966 / NBRC 100827 / IM2)

- argininosuccinate lyase: H(+) + fumarate + L-arginine <=> Argininosuccinic acid [generic compartment 1]. Genes: PAE_RS09685. EC 4.3.2.1
- 7-carboxy-7-deazaguanine synthase: H(+) + 6-carboxy-5,6,7,8-tetrahydropterin <=> NH4(+) + 7-carboxy-7-carbaguanine [generic compartment 1]. Genes: PAE_RS00030. EC 4.3.99.3
- imidazole glycerol-phosphate synthase: 5-amino-1-(5-phospho-beta-D-ribosyl)imidazole-4-carboxamide + D-erythro-1-(imidazol-4-yl)glycerol 3-phosphate + H(+) + L-glutamate <=> 5-[(5-phospho-1-deoxy-D-ribulos-1-ylimino)methylamino]-1-(5-phospho-beta-D-ribosyl)imidazole-4-carboxamide + L-glutamine [generic compartment 1]. Genes: hisH or hisF. EC 4.3.2.10
- pyridoxal 5'-phosphate synthase (glutamine hydrolyzing): aldehydo-D-ribose 5-phosphate + D-glyceraldehyde 3-phosphate + L-glutamine <=> pyridoxal 5'-phosphate + H(+) + L-glutamate + phosphate + 3 H2O [generic compartment 1]. Genes: pdxT or pdxS. EC 4.3.3.6
